# Aminobenzoate degradation - Psychrobacter cryohalolentis
KEGG pathway pcr00627
Organism: Psychrobacter cryohalolentis (Prokaryotes > Bacteria > other Gammaproteobacteria > Psychrobacter)
The steps and any description are KEGG's general ones. This genome's genes are matched to them by orthology.
Class: Metabolism > Xenobiotics biodegradation and metabolism

[Reactions]
* Crotonoyl-CoA => (S)-3-Hydroxybutanoyl-CoA. (S)-3-Hydroxybutanoyl-CoA <=> Crotonoyl-CoA + H2O (R03026, EC 4.2.1.17). Catalysed by enoyl-CoA hydratase: Pcryo_1234.
* Thiobenzamide => Thiobenzamide S-oxide. Thiobenzamide + Oxygen + NADPH + H+ <=> Thiobenzamide S-oxide + NADP+ + H2O (R07836, EC 1.14.13.-). Catalysed by monooxygenase: Pcryo_2290.
* Thiobenzamide S-oxide => Thiobenzamide S,S-dioxide. Thiobenzamide S-oxide + NADPH + H+ + Oxygen <=> Thiobenzamide S,S-dioxide + NADP+ + H2O (R07837, EC 1.14.13.-). Catalysed by monooxygenase: Pcryo_2290.
* Benzamide => Benzoate. Benzamide + H2O <=> Benzoate + Ammonia (R05590, EC 3.5.1.4). Catalysed by amidase: Pcryo_0431.
